EMBL GEMs Spirillospora albida NRRL B 3350: Methylglyoxal Metabolism
Organism: Spirillospora albida NRRL B 3350
3 reactions and 7 genes.
The model file names no subsystems; reactions are grouped by the subsystem or pathway that their identifiers have in BiGG, VMH, KEGG or MetaCyc, so a group may be only a fragment of its pathway.

- H2O + (R)-S-Lactoylglutathione -> Reduced glutathione + H+ + D-Lactate in the cytosol. Hydroxyacylglutathione hydrolase (EC 3.1.2.6), encoded by WP_030165613.1 or WP_030167392.1 or WP_030173770.1.
- Dihydroxyacetone phosphate -> Methylglyoxal + Phosphate in the cytosol. Methylglyoxal synthase (EC 4.2.3.3), encoded by WP_030172599.1 (can also be spontaneous).
- H+ + Methylglyoxal + Nicotinamide adenine dinucleotide phosphate - reduced -> Acetol + Nicotinamide adenine dinucleotide phosphate in the cytosol. Aldose reductase (methylglyoxal) (EC 1.1.1.-), encoded by WP_030145077.1 or WP_030168466.1 or WP_030171254.1.

Genes: WP_030145077.1, WP_030168466.1, WP_030171254.1, WP_030165613.1, WP_030167392.1, WP_030173770.1, WP_030172599.1